A KEGG organism pathway
Organism: Methanoculleus marisnigri (Prokaryotes > Archaea > Methanobacteriota > Methanoculleus)
The steps and any description are KEGG's general ones. This genome's genes are matched to them by orthology.

[Reaction sequence 1 (genes listed for only part of it)]
1) Tetrahydrofolate <=> 5,10-Methylenetetrahydrofolate. 5,10-Methylenetetrahydrofolate + Glycine + H2O <=> Tetrahydrofolate + L-Serine (R00945, EC 2.1.2.1). Catalysed by glycine hydroxymethyltransferase: Memar_1833.
2) 5,10-Methylenetetrahydrofolate <=> 5,10-Methenyltetrahydrofolate. 5,10-Methylenetetrahydrofolate + NADP+ <=> 5,10-Methenyltetrahydrofolate + NADPH (R01220, EC 1.5.1.5). Catalysed by methylenetetrahydrofolate dehydrogenase (NADP+) / methenyltetrahydrofolate cyclohydrolase: Memar_1834.
3) 5,10-Methenyltetrahydrofolate <=> 10-Formyltetrahydrofolate. 5,10-Methenyltetrahydrofolate + H2O <=> 10-Formyltetrahydrofolate + H+ (R01655, EC 3.5.4.9). Catalysed by methylenetetrahydrofolate dehydrogenase (NADP+) / methenyltetrahydrofolate cyclohydrolase: Memar_1834.
4) 10-Formyltetrahydrofolate <=> Tetrahydrofolate. Reaction R00943. No gene is listed for this step.

[Further reactions]
  5,10-Methylenetetrahydrofolate <=> Dihydrofolate. dUMP + 5,10-Methylenetetrahydrofolate <=> Dihydrofolate + dTMP (R02101, EC 2.1.1.45). Catalysed by thymidylate synthase: Memar_0549.
  Folinic acid => 5,10-Methenyltetrahydrofolate. ATP + Folinic acid + H+ <=> ADP + Orthophosphate + 5,10-Methenyltetrahydrofolate (R02301, EC 6.3.3.2). Catalysed by 5-formyltetrahydrofolate cyclo-ligase: Memar_1560.
  5,10-Methenyltetrahydrofolate => Tetrahydrofolate. 5'-Phosphoribosylglycinamide + 5,10-Methenyltetrahydrofolate + H2O <=> 5'-Phosphoribosyl-N-formylglycinamide + Tetrahydrofolate (R04326, EC 2.1.2.2). Catalysed by phosphoribosylglycinamide formyltransferase 1: Memar_1976.
  10-Formyltetrahydrofolate <=> Tetrahydrofolate. 10-Formyltetrahydrofolate + 5'-Phosphoribosylglycinamide <=> Tetrahydrofolate + 5'-Phosphoribosyl-N-formylglycinamide (R04325, EC 2.1.2.2). Catalysed by phosphoribosylglycinamide formyltransferase 1: Memar_1976.
  10-Formyltetrahydrofolate <=> Tetrahydrofolate. 10-Formyltetrahydrofolate + 1-(5'-Phosphoribosyl)-5-amino-4-imidazolecarboxamide <=> Tetrahydrofolate + 1-(5'-Phosphoribosyl)-5-formamido-4-imidazolecarboxamide (R04560, EC 2.1.2.3). Catalysed by phosphoribosylaminoimidazolecarboxamide formyltransferase / IMP cyclohydrolase: Memar_1063.

The pathway described above: One carbon pool by folate - Methanoculleus marisnigri
KEGG pathway mem00670
Class: Metabolism > Metabolism of cofactors and vitamins
